Cellular respiration > oxidative phosphorylation > cytochrome c > CCM cytochrome c maturation system (system I) > CcmABC complex > ATP-binding component CcmA
Solanum lycopersicum, MapMan bin assignment (MapMan store resource 539)

Identifier: 2.4.4.2.1.1
Parent bin: Cellular respiration > oxidative phosphorylation > cytochrome c > CCM cytochrome c maturation system (system I) > CcmABC complex

Genes assigned to this bin (1):
- ABCI10 (ABC transporter I family member 10)
